Organism: Mus musculus (translated from human by orthology)

Regulation collected from pathway and interaction resources:
- Prkaca (cAMP-dependent protein kinase catalytic subunit alpha) activates [this gene product] [CA1, Cui2007, HPRD, HPRD-phos, PhosphoPoint, PhosphoSite, SIGNOR, Wang, iPTMnet, phosphoELM; PMID 2839485, 10454575, 8163498, 8626720, 17255105, 26031333]
- Akt1 (RAC-alpha serine/threonine-protein kinase) activates [this gene product] [HPRD, HPRD-phos, NetworKIN, PhosphoPoint, PhosphoSite, SIGNOR, Wang, iPTMnet, phosphoELM; PMID 10454575, 18669648, 17570479, 8163498, 8626720]
- Ikbke (Inhibitor of nuclear factor kappa-B kinase subunit epsilon) activates [this gene product] [REACH, SIGNOR, Sparser; PMID 24368730, 29425491]
- Signalling regulators without a cited paper, each activates [this gene product]: Akt3 [Cui2007, KEGG, Wang]
- Signalling regulators without a cited paper, each acts on [this gene product]: Prkx [HPRD, PhosphoSite, Wang, phosphoELM]
- Foxp3 (Forkhead box protein P3) regulates transcription of [this gene product] [HTRIdb; PMID 20554955]

Target: Pde3b
Identifier: E9QLQ3